Organism: Homo sapiens
Evidence: text mining, prediction, high-throughput screens or automatic expansion of pathway diagrams; not curated as such by hand

Text-mined or predicted regulation:
- Transcription factors without a cited paper, each regulates transcription of [this gene product]: CEBPA, CTCF, E2F4, FOXA1, GATA2, GATA3, HNF4A, SPI1, STAT1, TFAP2C, ZNF263 [PAZAR, DoRothEA confidence D]; EGR1 [HOCOMOCO, PAZAR, DoRothEA confidence C]; FOS [JASPAR, PAZAR, DoRothEA confidence C]; FOXJ2, GTF2B [ReMap, DoRothEA confidence D]

Target: ITGAV
Identifier: P06756
Protein name: Integrin alpha-V